# RNA processing > pre-mRNA splicing > spliceosome-associated non-snRNP MOS4-associated complex (MAC) > core components > component MOS4

Organism: Dioscorea dumetorum
Source: MapMan bin assignment (PLAZA 5.0)

Genes assigned to this bin (1):
- DDU059G0224

Identifier: 16.2.5.1.1
Parent bin: RNA processing > pre-mRNA splicing > spliceosome-associated non-snRNP MOS4-associated complex (MAC) > core components
